Osmoregulated periplasmic glucan (OPG) biosynthesis in Eilatimonas milleporae

Class: Glycan metabolism. Proteins placed by automatic annotation (unreviewed entries).

Other members. Genes: BXY39_2093 (A0A3M0CE29)
